Amino Acid Metabolism in Enterococcus devriesei DSM 22802
Subsystem of EMBL GEMs Enterococcus devriesei DSM 22802, a genome-scale metabolic model of Enterococcus devriesei DSM 22802. It holds 3 reactions and 3 genes.
The model file names no subsystems; reactions are grouped by the subsystem or pathway that their identifiers have in BiGG, VMH, KEGG or MetaCyc, so a group may be only a fragment of its pathway.

reaction | equation | compartment | EC | gene rule | PMID
L-alanine dehydrogenase | L-Alanine + H2O + NAD+ -> H+ + NADH + Ammonium + Pyruvate | cytosol | 1.4.1.1 | ald [WP_071861847_1] or ald [WP_071862738_1] | -
Pyridoxal-5-phosphate synthase | Glyceraldehyde 3-phosphate + L-Glutamine + Alpha-D-Ribose 5-phosphate -> L-Glutamate + H+ + 3 H2O + Phosphate + Pyridoxal 5'-phosphate | cytosol | - | - | -
Ornithine transacetylase | N2-Acetyl-L-ornithine + L-Glutamate <-> N-Acetyl-L-glutamate + Ornithine | cytosol | 2.3.1.35 | argJ [WP_071861348_1] or ACWOEV_RS05860 [WP_071862516_1] | -